Cell wall organisation > pectin > homogalacturonan
Helianthus annuus, MapMan bin assignment (PLAZA 5.0)

Identifier: 21.3.1
Parent bin: Cell wall organisation > pectin
Child terms with annotated genes: Cell wall organisation > pectin > homogalacturonan > biosynthesis (19); Cell wall organisation > pectin > homogalacturonan > modification and degradation (78)

Cell wall organisation > pectin > homogalacturonan > biosynthesis (19):
HanXRQChr13g0424931, HanXRQChr03g0073901, HanXRQChr13g0391551, HanXRQChr11g0323591, HanXRQChr16g0523511, HanXRQChr15g0464651, HanXRQChr13g0391421, HanXRQChr12g0377001, HanXRQChr15g0495671, HanXRQChr13g0424901, HanXRQChr02g0031891, HanXRQChr13g0423901, HanXRQChr10g0286521, HanXRQChr16g0523651, HanXRQChr04g0121901, HanXRQChr14g0447721, HanXRQChr10g0319881, HanXRQChr12g0358691, HanXRQChr09g0262041

Cell wall organisation > pectin > homogalacturonan > modification and degradation (78):
HanXRQChr01g0001091, HanXRQChr01g0028291, HanXRQChr02g0058881, HanXRQChr03g0063001, HanXRQChr03g0093231, HanXRQChr03g0093991, HanXRQChr03g0094001, HanXRQChr03g0094011, HanXRQChr04g0094231, HanXRQChr04g0094241, HanXRQChr04g0094251, HanXRQChr04g0100531, HanXRQChr04g0114791, HanXRQChr04g0122521, HanXRQChr04g0125391, HanXRQChr05g0137551, HanXRQChr06g0168001, HanXRQChr06g0168011, HanXRQChr06g0169441, HanXRQChr06g0173411, HanXRQChr06g0182131, HanXRQChr07g0189571, HanXRQChr07g0205861, HanXRQChr07g0205951, HanXRQChr07g0206031,
HanXRQChr07g0206081, HanXRQChr07g0206101, HanXRQChr07g0206151, HanXRQChr07g0206161, HanXRQChr07g0206171, HanXRQChr07g0206241, HanXRQChr07g0206511, HanXRQChr08g0210881, HanXRQChr08g0212361, HanXRQChr08g0226661, HanXRQChr08g0227351, HanXRQChr09g0264271, HanXRQChr09g0277261, HanXRQChr09g0277271, HanXRQChr10g0284901, HanXRQChr10g0284931, HanXRQChr10g0285471, HanXRQChr10g0311761, HanXRQChr10g0311781, HanXRQChr10g0318901, HanXRQChr10g0319831, HanXRQChr10g0319851, HanXRQChr11g0324741, HanXRQChr11g0339151, HanXRQChr11g0353481,
HanXRQChr12g0354221, HanXRQChr12g0360071, HanXRQChr12g0360081, HanXRQChr12g0360091, HanXRQChr12g0360101, HanXRQChr12g0363481, HanXRQChr12g0363741, HanXRQChr12g0376171, HanXRQChr13g0407001, HanXRQChr13g0420591, HanXRQChr13g0422581, HanXRQChr13g0422591, HanXRQChr13g0422611, HanXRQChr14g0446651, HanXRQChr14g0446661, HanXRQChr14g0446671, HanXRQChr14g0461571, HanXRQChr14g0461581, HanXRQChr14g0461601, HanXRQChr14g0461621, HanXRQChr15g0464321, HanXRQChr15g0483581, HanXRQChr15g0486191, HanXRQChr15g0492591, HanXRQChr16g0511601,
HanXRQChr17g0536021, HanXRQChr17g0536431, HanXRQChr17g0536471
